Sulfur relay system - Laribacter hongkongensis
KEGG pathway lhk04122
Organism: Laribacter hongkongensis (Prokaryotes > Bacteria > Betaproteobacteria > Laribacter)
The steps and any description are KEGG's general ones. This genome's genes are matched to them by orthology.
Only part of this genome's gene assignments is listed here.
Class: Genetic Information Processing > Folding, sorting and degradation

[Interactions and regulation (reference wiring, genes placed by orthology)]
* nifS activates LHK_00072 [TST].
* nifS activates LHK_03127 [tusA].
* LHK_00041 [moaD] binds moeB.
* LHK_00041 [moaD] activates LHK_00040 [MOCS2B].
* nifS activates moeB.

[Genes]
* trmU (LHK_01821): TrmU [K00566; EC 2.8.1.13]
* LHK_00072: Thiosulfate sulfurtransferase [K01011; EC 2.8.1.1, 2.8.1.2]
* thiS (LHK_00459): sulfur carrier protein [K03154]
* LHK_00040: molybdopterin biosynthesis MoaE [K03635; EC 2.8.1.12]
* LHK_00041: sulfur-carrier protein [K03636]
* moaC (LHK_03047): MoaC [K03637; EC 4.6.1.17]
* moaA1 (LHK_00514): MoaA1 [K03639; EC 4.1.99.22]
* moaA2 (LHK_01213): MoaA2 [K03639; EC 4.1.99.22]
* mogA (LHK_01450): MogA [K03831; EC 2.7.7.75]
* LHK_03127: tRNA 2-thiouridine synthesizing protein A [K04085; EC 2.8.1.-]
* nifS (LHK_02865): NifS [K04487; EC 2.8.1.7]
* moeB (LHK_00057): MoeB [K21029; EC 2.7.7.80]
